Organism: Bdellovibrio bacteriovorus HD100. Proteins placed by automatic annotation (unreviewed entries).

Sub-pathway: ADP-L-glycero-beta-D-manno-heptose from D-glycero-beta-D-manno-heptose 7-phosphate
Step 4 of 4: ADP-glyceromanno-heptose 6-epimerase (EC 5.1.3.20). Genes: rfaD (Bd3536, Q6MHK5)
  ADP-D-glycero-beta-D-manno-heptose = ADP-L-glycero-beta-D-manno-heptose [RHEA:17577]

Pathway: ADP-L-glycero-beta-D-manno-heptose biosynthesis (nucleotide-sugar biosynthesis) in Bdellovibrio bacteriovorus HD100.
